DNA damage response > nucleotide excision repair (NER) > multi-functional TFIIh complex > core module > subunit TFB1
Petunia axillaris, MapMan bin assignment (PLAZA 5.0)

Identifier: 14.6.3.2.4
Parent bin: DNA damage response > nucleotide excision repair (NER) > multi-functional TFIIh complex > core module

Genes assigned to this bin (1):
- Peaxi162Scf00212g00616
